# Citrate cycle (TCA cycle) - Citrus sinensis (Valencia orange)
KEGG pathway cit00020
Organism: Citrus sinensis (Valencia orange) (Eukaryotes > Plants > Eudicots > Rue family)
Genes are placed on KEGG's reference pathway by orthology. The organism may not use every step.
Class: Metabolism > Carbohydrate metabolism

The citrate cycle (TCA cycle, Krebs cycle) is an important aerobic pathway for the final steps of the oxidation of carbohydrates and fatty acids. The cycle starts with acetyl-CoA, the activated form of acetate, derived from glycolysis and pyruvate oxidation for carbohydrates and from beta oxidation of fatty acids. The two-carbon acetyl group in acetyl-CoA is transferred to the four-carbon compound of oxaloacetate to form the six-carbon compound of citrate. In a series of reactions two carbons in citrate are oxidized to CO2 and the reaction pathway supplies NADH for use in the oxidative phosphorylation and other metabolic processes. The pathway also supplies important precursor metabolites including 2-oxoglutarate. At the end of the cycle the remaining four-carbon part is transformed back to oxaloacetate. According to the genome sequence data, many organisms seem to lack genes for the full cycle, but contain genes for specific segments.

## Citrate cycle, first carbon oxidation, oxaloacetate => 2-oxoglutarate (module M00010, complete in this genome)
1. Oxaloacetate + Acetyl-CoA <=> Citrate. Citrate + CoA <=> Acetyl-CoA + H2O + Oxaloacetate (R00351, EC 2.3.3.1). Catalysed by citrate synthase: 102577950, 102629069.
2. Citrate <=> Isocitrate. Citrate <=> cis-Aconitate + H2O (R01325, EC 4.2.1.3). Catalysed by aconitate hydratase: 102578038, 102609713, 102628904. Then: Isocitrate <=> cis-Aconitate + H2O (R01900, EC 4.2.1.3). Catalysed by aconitate hydratase: 102578038, 102609713, 102628904. Alternatively: Citrate <=> Isocitrate (R01324, EC 4.2.1.3). Catalysed by aconitate hydratase: 102578038, 102609713, 102628904.
3. Isocitrate => 2-Oxoglutarate. Isocitrate + NADP+ <=> Oxalosuccinate + NADPH + H+ (R01899, EC 1.1.1.42). Catalysed by isocitrate dehydrogenase: 102609279, 102618681, 102629733. Then: Oxalosuccinate <=> 2-Oxoglutarate + CO2 (R00268, EC 1.1.1.42). Catalysed by isocitrate dehydrogenase: 102609279, 102618681, 102629733. Alternatively: Isocitrate + NADP+ <=> 2-Oxoglutarate + CO2 + NADPH + H+ (R00267, EC 1.1.1.42). Catalysed by isocitrate dehydrogenase: 102609279, 102618681, 102629733. Alternatively: Isocitrate + NAD+ <=> 2-Oxoglutarate + CO2 + NADH + H+ (R00709, EC 1.1.1.41). Catalysed by isocitrate dehydrogenase (NAD+): 102577933, 102619899, 102626057.

## Pyruvate oxidation, pyruvate => acetyl-CoA (module M00307, complete in this genome)
1. Pyruvate + Thiamin diphosphate => 2-(alpha-Hydroxyethyl)thiamine diphosphate. Pyruvate + Thiamin diphosphate <=> 2-(alpha-Hydroxyethyl)thiamine diphosphate + CO2 (R00014, EC 1.2.4.1). Catalysed by pyruvate dehydrogenase E1 component subunit alpha: 102613187, 102622026; pyruvate dehydrogenase E1 component subunit beta: 102608638, 102610434.
2. 2-(alpha-Hydroxyethyl)thiamine diphosphate + Enzyme N6-(lipoyl)lysine <=> [Dihydrolipoyllysine-residue acetyltransferase] S-acetyldihydrolipoyllysine + Thiamin diphosphate (R03270, EC 1.2.4.1). Catalysed by pyruvate dehydrogenase E1 component subunit alpha: 102613187, 102622026; pyruvate dehydrogenase E1 component subunit beta: 102608638, 102610434.
3. [Dihydrolipoyllysine-residue acetyltransferase] S-acetyldihydrolipoyllysine <=> Acetyl-CoA + Enzyme N6-(dihydrolipoyl)lysine. Acetyl-CoA + Enzyme N6-(dihydrolipoyl)lysine <=> CoA + [Dihydrolipoyllysine-residue acetyltransferase] S-acetyldihydrolipoyllysine (R02569, EC 2.3.1.12). Catalysed by pyruvate dehydrogenase E2 component (dihydrolipoyllysine-residue acetyltransferase): 102607666, 102609118, 102619741, 102627250, 102629198.
Alternative to steps 1-3: Pyruvate => Acetyl-CoA. Pyruvate + CoA + NAD+ <=> Acetyl-CoA + CO2 + NADH + H+ (R00209, EC 1.2.1.104). Catalysed by pyruvate dehydrogenase E1 component subunit alpha: 102613187, 102622026; pyruvate dehydrogenase E1 component subunit beta: 102608638, 102610434; dihydrolipoyl dehydrogenase: 102624649, 102627107; pyruvate dehydrogenase E2 component (dihydrolipoyllysine-residue acetyltransferase): 102607666, 102609118, 102619741, 102627250, 102629198.
4. Enzyme N6-(dihydrolipoyl)lysine <=> Enzyme N6-(lipoyl)lysine. Enzyme N6-(dihydrolipoyl)lysine + NAD+ <=> Enzyme N6-(lipoyl)lysine + NADH + H+ (R07618, EC 1.8.1.4). Catalysed by dihydrolipoyl dehydrogenase: 102624649, 102627107.

## Citrate cycle (TCA cycle, Krebs cycle) (module M00009, partly present)
1. Acetyl-CoA + Oxaloacetate <=> Citrate. Reaction R00351 (102577950, 102629069), as in step 1 of module M00010.
2. Citrate <=> Isocitrate. Reaction R01325 (102578038, 102609713, 102628904), as in step 2 of module M00010. Then: Reaction R01900 (102578038, 102609713, 102628904), as in step 2 of module M00010. Alternatively: Reaction R01324 (102578038, 102609713, 102628904), as in step 2 of module M00010.
3. Isocitrate => 2-Oxoglutarate. Reaction R01899 (102609279, 102618681, 102629733), as in step 3 of module M00010. Then: Reaction R00268 (102609279, 102618681, 102629733), as in step 3 of module M00010. Alternatively: Reaction R00267 (102609279, 102618681, 102629733), as in step 3 of module M00010. Alternatively: Reaction R00709 (102577933, 102619899, 102626057), as in step 3 of module M00010.
4. 2-Oxoglutarate + Enzyme N6-(lipoyl)lysine => [Dihydrolipoyllysine-residue succinyltransferase] S-succinyldihydrolipoyllysine. 2-Oxoglutarate + Thiamin diphosphate <=> 3-Carboxy-1-hydroxypropyl-ThPP + CO2 (R00621, EC 1.2.4.2). Catalysed by 2-oxoglutarate dehydrogenase E1 component: 102608742, 102623642. Then: 3-Carboxy-1-hydroxypropyl-ThPP + Enzyme N6-(lipoyl)lysine <=> [Dihydrolipoyllysine-residue succinyltransferase] S-succinyldihydrolipoyllysine + Thiamin diphosphate (R03316, EC 1.2.4.2). Catalysed by 2-oxoglutarate dehydrogenase E1 component: 102608742, 102623642. Alternatively: 2-Oxoglutarate + Enzyme N6-(lipoyl)lysine <=> [Dihydrolipoyllysine-residue succinyltransferase] S-succinyldihydrolipoyllysine + CO2 (R01700, EC 1.2.4.2). Catalysed by 2-oxoglutarate dehydrogenase E1 component: 102608742, 102623642.
5. [Dihydrolipoyllysine-residue succinyltransferase] S-succinyldihydrolipoyllysine <=> Succinyl-CoA + Enzyme N6-(dihydrolipoyl)lysine. Succinyl-CoA + Enzyme N6-(dihydrolipoyl)lysine <=> CoA + [Dihydrolipoyllysine-residue succinyltransferase] S-succinyldihydrolipoyllysine (R02570, EC 2.3.1.61). Catalysed by 2-oxoglutarate dehydrogenase E2 component (dihydrolipoamide succinyltransferase): 102622253, 102630813.
6. Enzyme N6-(dihydrolipoyl)lysine <=> Enzyme N6-(lipoyl)lysine. Reaction R07618 (102624649, 102627107), as in step 4 of module M00307.
7. Succinyl-CoA <=> Succinate. GTP + Succinate + CoA <=> GDP + Orthophosphate + Succinyl-CoA (R00432, EC 6.2.1.4). Catalysed by succinyl-CoA synthetase alpha subunit: 102611057, 102628853; succinyl-CoA synthetase beta subunit: 102626700. Alternatively: ITP + Succinate + CoA <=> IDP + Orthophosphate + Succinyl-CoA (R00727, EC 6.2.1.4). Catalysed by succinyl-CoA synthetase alpha subunit: 102611057, 102628853; succinyl-CoA synthetase beta subunit: 102626700.
8. Succinate <=> Fumarate. Quinone + Succinate <=> Hydroquinone + Fumarate (R02164, EC 1.3.5.1). Catalysed by succinate dehydrogenase (ubiquinone) flavoprotein subunit: 102623970; succinate dehydrogenase (ubiquinone) iron-sulfur subunit: 102624270, 102626819; succinate dehydrogenase (ubiquinone) subunit 4: sdh4 (36487033).
9. Fumarate <=> (S)-Malate. (S)-Malate <=> Fumarate + H2O (R01082, EC 4.2.1.2). Catalysed by fumarate hydratase, class II: 102617393.
10. (S)-Malate <=> Oxaloacetate. (S)-Malate + NAD+ <=> Oxaloacetate + NADH + H+ (R00342, EC 1.1.1.37). Catalysed by malate dehydrogenase: 102577998, 102615934; malate dehydrogenase: 102608370, 102617795, 102622394, 102628532.

## Further reactions
Acetyl-CoA + Oxaloacetate <=> Citrate. ATP + Citrate + CoA <=> ADP + Orthophosphate + Acetyl-CoA + Oxaloacetate (R00352, EC 2.3.3.8). Catalysed by ATP citrate (pro-S)-lyase: 102608248, 102618571, 102626909.
Oxaloacetate => Phosphoenolpyruvate. ATP + Oxaloacetate <=> ADP + Phosphoenolpyruvate + CO2 (R00341, EC 4.1.1.49). Catalysed by phosphoenolpyruvate carboxykinase (ATP): 102623813, 102629129.

## Compounds on the reference map, across all species
Pyruvate; Acetyl-CoA; 2-Oxoglutarate; Oxaloacetate; Succinate; Thiamin diphosphate; Phosphoenolpyruvate; Succinyl-CoA; Fumarate; (S)-Malate; Citrate; Isocitrate; cis-Aconitate; 2-(alpha-Hydroxyethyl)thiamine diphosphate; Oxalosuccinate; 3-Carboxy-1-hydroxypropyl-ThPP; Enzyme N6-(lipoyl)lysine; Enzyme N6-(dihydrolipoyl)lysine; [Dihydrolipoyllysine-residue succinyltransferase] S-succinyldihydrolipoyllysine; [Dihydrolipoyllysine-residue acetyltransferase] S-acetyldihydrolipoyllysine

## Modules complete in this genome
Citrate cycle, first carbon oxidation, oxaloacetate => 2-oxoglutarate (M00010)
Gluconeogenesis, oxaloacetate => fructose-6P (M00003)
Pyruvate oxidation, pyruvate => acetyl-CoA (M00307)

## Related pathways
Glycolysis / Gluconeogenesis; Ascorbate and aldarate metabolism; Fatty acid biosynthesis; Fatty acid elongation; Fatty acid degradation; Oxidative phosphorylation; Arginine biosynthesis; Alanine, aspartate and glutamate metabolism; Valine, leucine and isoleucine degradation; Tyrosine metabolism; D-Amino acid metabolism; Glyoxylate and dicarboxylate metabolism
